Organism: Roseateles chitinivorans. Proteins placed by automatic annotation (unreviewed entries).

Member: 3-deoxy-8-phosphooctulonate synthase (EC 2.5.1.55). Genes: kdsA (CS062_20710, A0A2G9C4J3)
  D-arabinose 5-phosphate + phosphoenolpyruvate + H2O = 3-deoxy-alpha-D-manno-2-octulosonate-8-phosphate + phosphate [RHEA:14053]

Pathway: lipopolysaccharide biosynthesis (bacterial outer membrane biogenesis) in Roseateles chitinivorans.
